Polyketide sugar unit biosynthesis - Pseudomonas iranensis
KEGG pathway pie00523
Organism: Pseudomonas iranensis (Prokaryotes > Bacteria > other Gammaproteobacteria > Pseudomonas)
Derived from the reference map by orthology, which does not show that the pathway is active here.
Only part of this genome's gene assignments is listed here.
Class: Metabolism > Metabolism of terpenoids and polyketides

## dTDP-L-Rha biosynthesis, Glc-1P => dTDP-L-Rha (module M00793, complete in this genome)
Step 1: D-Glucose 1-phosphate => dTDP-glucose. dTTP + D-Glucose 1-phosphate <=> Diphosphate + dTDP-glucose (R02328, EC 2.7.7.24). Catalysed by glucose-1-phosphate thymidylyltransferase: rfbA (HU724_020340).
Step 2: dTDP-glucose => dTDP-4-oxo-6-deoxy-D-glucose. dTDP-glucose <=> dTDP-4-oxo-6-deoxy-D-glucose + H2O (R06513, EC 4.2.1.46). Catalysed by dTDP-glucose 4,6-dehydratase: rfbB (HU724_020350).
Step 3: dTDP-4-oxo-6-deoxy-D-glucose <=> dTDP-4-dehydro-beta-L-rhamnose (R06514, EC 5.1.3.13). Catalysed by dTDP-4-dehydrorhamnose 3,5-epimerase: rfbC (HU724_002315), rfbC (HU724_008240).
Step 4: dTDP-4-dehydro-beta-L-rhamnose => dTDP-L-rhamnose. dTDP-L-rhamnose + NADP+ <=> dTDP-4-dehydro-beta-L-rhamnose + NADPH + H+ (R02777, EC 1.1.1.133). Catalysed by dTDP-4-dehydrorhamnose reductase: rfbD (HU724_020345), HU724_025105.

## Modules complete in this genome
- dTDP-L-Rha biosynthesis, Glc-1P => dTDP-L-Rha (M00793)
